# Pinene, camphor and geraniol degradation - Azospirillum thiophilum
KEGG pathway ati00907
Organism: Azospirillum thiophilum (Prokaryotes > Bacteria > Alphaproteobacteria > Azospirillum)
Genes are placed on KEGG's reference pathway by orthology. The organism may not use every step.
Class: Metabolism > Metabolism of terpenoids and polyketides

Reactions:
- 3-Hydroxy-3-(4-methylpent-3-en-1-yl)glutaryl-CoA => 7-Methyl-3-oxo-6-octenoyl-CoA. 3-Hydroxy-3-(4-methylpent-3-en-1-yl)glutaryl-CoA <=> 7-Methyl-3-oxo-6-octenoyl-CoA + Acetate (R08090, EC 4.1.3.4). Catalysed by hydroxymethylglutaryl-CoA lyase: AL072_21935, AL072_28310, AL072_30805.
- 7-Methyl-3-oxo-6-octenoyl-CoA => 5-Methylhex-4-enoyl-CoA. 7-Methyl-3-oxo-6-octenoyl-CoA + CoA <=> 5-Methylhex-4-enoyl-CoA + Acetyl-CoA (R08091, EC 2.3.1.16). Catalysed by acetyl-CoA acyltransferase: AL072_15430, AL072_16225.
- (2E)-5-Methylhexa-2,4-dienoyl-CoA => 3-Hydroxy-5-methylhex-4-enoyl-CoA. (2E)-5-Methylhexa-2,4-dienoyl-CoA + H2O <=> 3-Hydroxy-5-methylhex-4-enoyl-CoA (R08093, EC 4.2.1.17). Catalysed by enoyl-CoA hydratase: AL072_03910.
- 5-Methyl-3-oxo-4-hexenoyl-CoA => 3-Methylcrotonyl-CoA. 5-Methyl-3-oxo-4-hexenoyl-CoA + CoA <=> 3-Methylcrotonyl-CoA + Acetyl-CoA (R08095, EC 2.3.1.16). Catalysed by acetyl-CoA acyltransferase: AL072_15430, AL072_16225.
- cis-2-Methyl-5-isopropylhexa-2,5-dienoyl-CoA => 3-Hydroxy-2,6-dimethyl-5-methylene-heptanoyl-CoA. cis-2-Methyl-5-isopropylhexa-2,5-dienoyl-CoA + H2O <=> 3-Hydroxy-2,6-dimethyl-5-methylene-heptanoyl-CoA (R06411, EC 4.2.1.17). Catalysed by enoyl-CoA hydratase: AL072_03910.
- trans-2-Methyl-5-isopropylhexa-2,5-dienoyl-CoA => 3-Hydroxy-2,6-dimethyl-5-methylene-heptanoyl-CoA. trans-2-Methyl-5-isopropylhexa-2,5-dienoyl-CoA + H2O <=> 3-Hydroxy-2,6-dimethyl-5-methylene-heptanoyl-CoA (R06412, EC 4.2.1.17). Catalysed by enoyl-CoA hydratase: AL072_03910.
